Organism: Paenibacillus xerothermodurans. Proteins placed by automatic annotation (unreviewed entries).

Sub-pathway: malonyl-CoA from acetyl-CoA
Step 1 of 1: biotin carboxylase (EC 6.3.4.14). Genes: accC (CBW46_006560, A0A2W1NDL0), accC (CBW46_019250, A0A2W1NNF4)
  N(6)-biotinyl-L-lysyl-[protein] + hydrogencarbonate + ATP = N(6)-carboxybiotinyl-L-lysyl-[protein] + ADP + phosphate + H(+) [RHEA:13501]
Step 1 of 1: acetyl-CoA carboxytransferase (EC 2.1.3.15). Genes: accA (CBW46_008985, A0A2W1N9Y2), accD (CBW46_008980, A0A2W1NAU7)
  N(6)-carboxybiotinyl-L-lysyl-[protein] + acetyl-CoA = N(6)-biotinyl-L-lysyl-[protein] + malonyl-CoA [RHEA:54728]

Pathway: malonyl-CoA biosynthesis (lipid metabolism) in Paenibacillus xerothermodurans.
